One subsystem of EMBL GEMs Sulfitobacter brevis DSM 11443, a genome-scale metabolic model of Sulfitobacter brevis DSM 11443: 6 reactions and 6 genes.
The model file names no subsystems; reactions are grouped by the subsystem or pathway that their identifiers have in BiGG, VMH, KEGG or MetaCyc, so a group may be only a fragment of its pathway.

reaction | equation | compartment | EC | gene rule | PMID
4 Hydroxyphenylpyruvateoxygen oxidoreductase | 3-(4-Hydroxyphenyl)pyruvate + O2 -> CO2 + Homogentisate | cytosol | 1.13.11.27 | WP_093921815.1 | -
Homogentisateoxygen 1 2 oxidoreductase  decyclizing | O2 + Homogentisate -> H+ + 4 Maleylacetoacetate | cytosol | 1.13.11.5 | WP_093924647.1 | -
Maleylacetoacetate isomerase | 4 Maleylacetoacetate -> 4 Fumarylacetoacetate | cytosol | 5.2.1.2 | WP_093923344.1 | -
Fumarylacetoacetase | H2O + 4 Fumarylacetoacetate -> Acetoacetate + Fumarate + H+ | cytosol | 3.7.1.2 | WP_093924559.1 | -
2-hydroxyhepta-2,4-diene-1,7-dioate isomerase | 2-Hydroxyhepta-2-4-dienedioate <-> 2-Oxohept-3-ene-1,7-dioate | cytosol | - | WP_093924674.1 | -
2-oxo-hept-3-ene-1,7-dioate hydratase | H2O + 2-Oxohept-3-ene-1,7-dioate -> 2,4-Dihydroxyhept-2-enedioate | cytosol | 4.2.1.- | WP_093925191.1 | -

Genes: WP_093921815.1, WP_093924559.1, WP_093924647.1, WP_093924674.1, WP_093923344.1, WP_093925191.1

Subsystem: Tyrosine metabolism